Organism: Candidatus Manganitrophus noduliformans. Proteins placed by automatic annotation (unreviewed entries).

Sub-pathway: AMP from IMP
Step 1 of 2: adenylosuccinate synthase (EC 6.3.4.4). Genes: purA (MNODULE_17980, A0A7X6DSQ4)
  IMP + L-aspartate + GTP = N(6)-(1,2-dicarboxyethyl)-AMP + GDP + phosphate + 2 H(+) [RHEA:15753]
Step 2 of 2: adenylosuccinate lyase (EC 4.3.2.2). Genes: MNODULE_16240 (A0A7X6DS35)
  N(6)-(1,2-dicarboxyethyl)-AMP = fumarate + AMP [RHEA:16853]
  (2S)-2-[5-amino-1-(5-phospho-beta-D-ribosyl)imidazole-4-carboxamido]succinate = 5-amino-1-(5-phospho-beta-D-ribosyl)imidazole-4-carboxamide + fumarate [RHEA:23920]

Pathway: AMP biosynthesis via de novo pathway (purine metabolism) in Candidatus Manganitrophus noduliformans.
